Hyaluronan biosynthesis in Junco hyemalis

Class: Glycan biosynthesis. Proteins placed by automatic annotation (unreviewed entries).

Member: hyaluronan synthase (EC 2.4.1.212). Genes: ENSJHYG00000008672.1 (A0A8C5IY73)
  N-acetyl-beta-D-glucosaminyl-(1->4)-[hyaluronan](n) + UDP-alpha-D-glucuronate = [hyaluronan](n+1) + UDP + H(+) [RHEA:12528]
  [hyaluronan](n) + UDP-N-acetyl-alpha-D-glucosamine = N-acetyl-beta-D-glucosaminyl-(1->4)-[hyaluronan](n) + UDP + H(+) [RHEA:20465]
